# Fatty acid elongation - Niallia taxi
KEGG pathway ntx00062
Organism: Niallia taxi (Prokaryotes > Bacteria > Bacilli > Niallia)
Genes are placed on KEGG's reference pathway by orthology. The organism may not use every step.
Class: Metabolism > Lipid metabolism

Reactions:
- 3-Oxoacyl-CoA <=> (3S)-3-Hydroxyacyl-CoA. (3S)-3-Hydroxyacyl-CoA + NAD+ <=> 3-Oxoacyl-CoA + NADH + H+ (R01778, EC 1.1.1.35). Catalysed by 3-hydroxyacyl-CoA dehydrogenase: NQZ71_22440.
- 3-Oxohexanoyl-CoA <=> (S)-Hydroxyhexanoyl-CoA. (S)-Hydroxyhexanoyl-CoA + NAD+ <=> 3-Oxohexanoyl-CoA + NADH + H+ (R04748, EC 1.1.1.35). Catalysed by 3-hydroxyacyl-CoA dehydrogenase: NQZ71_22440.
- 3-Oxooctanoyl-CoA <=> (S)-3-Hydroxyoctanoyl-CoA. (S)-3-Hydroxyoctanoyl-CoA + NAD+ <=> 3-Oxooctanoyl-CoA + NADH + H+ (R04745, EC 1.1.1.35). Catalysed by 3-hydroxyacyl-CoA dehydrogenase: NQZ71_22440.
- 3-Oxodecanoyl-CoA <=> (S)-Hydroxydecanoyl-CoA. (S)-Hydroxydecanoyl-CoA + NAD+ <=> 3-Oxodecanoyl-CoA + NADH + H+ (R04743, EC 1.1.1.35). Catalysed by 3-hydroxyacyl-CoA dehydrogenase: NQZ71_22440.
- 3-Oxododecanoyl-CoA <=> (S)-3-Hydroxydodecanoyl-CoA. (S)-3-Hydroxydodecanoyl-CoA + NAD+ <=> 3-Oxododecanoyl-CoA + NADH + H+ (R04741, EC 1.1.1.35). Catalysed by 3-hydroxyacyl-CoA dehydrogenase: NQZ71_22440.
- 3-Oxotetradecanoyl-CoA <=> (S)-3-Hydroxytetradecanoyl-CoA. (S)-3-Hydroxytetradecanoyl-CoA + NAD+ <=> 3-Oxotetradecanoyl-CoA + NADH (R04739, EC 1.1.1.35). Catalysed by 3-hydroxyacyl-CoA dehydrogenase: NQZ71_22440.
- 3-Oxopalmitoyl-CoA <=> (S)-3-Hydroxyhexadecanoyl-CoA. (S)-3-Hydroxyhexadecanoyl-CoA + NAD+ <=> 3-Oxopalmitoyl-CoA + NADH + H+ (R04737, EC 1.1.1.35). Catalysed by 3-hydroxyacyl-CoA dehydrogenase: NQZ71_22440.

Compounds on the reference map, across all species:
Acetyl-CoA; Acyl-CoA; Malonyl-CoA; Butanoyl-CoA; Palmitoyl-CoA; Fatty acid; Hexadecanoic acid; 3-Oxoacyl-CoA; 2,3-Dehydroacyl-CoA; Long-chain fatty acid; (3S)-3-Hydroxyacyl-CoA; trans-2,3-Dehydroacyl-CoA; Lauroyl-CoA; Octanoyl-CoA; Tetradecanoyl-CoA; Long-chain acyl-CoA; 2-trans-Dodecenoyl-CoA; (S)-3-Hydroxyhexadecanoyl-CoA; 3-Oxopalmitoyl-CoA; (S)-3-Hydroxytetradecanoyl-CoA; 3-Oxotetradecanoyl-CoA; (S)-3-Hydroxydodecanoyl-CoA; 3-Oxododecanoyl-CoA; (S)-Hydroxydecanoyl-CoA; 3-Oxodecanoyl-CoA; (S)-3-Hydroxyoctanoyl-CoA; 3-Oxooctanoyl-CoA; (S)-Hydroxyhexanoyl-CoA; 3-Oxohexanoyl-CoA; Hexanoyl-CoA; trans-Hex-2-enoyl-CoA; trans-Hexadec-2-enoyl-CoA; trans-Tetradec-2-enoyl-CoA; Decanoyl-CoA; trans-Dec-2-enoyl-CoA; trans-Oct-2-enoyl-CoA; Very-long-chain acyl-CoA; Very-long-chain 3-oxoacyl-CoA; Very-long-chain (3R)-3-hydroxyacyl-CoA; Very-long-chain trans-2,3-dehydroacyl-CoA

Related pathways:
- Fatty acid degradation
